AGORA2 Brachyspira aalborgi PC3517II: Nucleotide salvage pathway
Organism: Brachyspira aalborgi PC3517II
4 reactions and 4 genes.

1. Adenine Phosphoribosyltransferase (ADPT), EC 2.4.2.7, 2.4.2.8
   Adenine + 5-Phospho-alpha-D-ribose 1-diphosphate => AMP + Diphosphate  (cytosol)
   Genes: Brachyspira_aalborgi_PC3517II__.RAST.CDS.994

2. Guanine Phosphoribosyltransferase (GUAPRT), EC 2.4.2.22, 2.4.2.7, 2.4.2.8
   Guanine + 5-Phospho-alpha-D-ribose 1-diphosphate => GMP + Diphosphate  (cytosol)
   Genes: Brachyspira_aalborgi_PC3517II__.RAST.CDS.1904 or Brachyspira_aalborgi_PC3517II__.RAST.CDS.1978

3. Hypoxanthine Phosphoribosyltransferase (Hypoxanthine) (HXPRT), EC 2.4.2.8
   Hypoxanthine + 5-Phospho-alpha-D-ribose 1-diphosphate => IMP + Diphosphate  (cytosol)
   Genes: Brachyspira_aalborgi_PC3517II__.RAST.CDS.1904

4. uracil phosphoribosyltransferase (UPPRT), EC 2.4.2.9
   5-Phospho-alpha-D-ribose 1-diphosphate + uracil => Diphosphate + UMP  (cytosol)
   Genes: Brachyspira_aalborgi_PC3517II__.RAST.CDS.1279 and Brachyspira_aalborgi_PC3517II__.RAST.CDS.1279

Genes: Brachyspira_aalborgi_PC3517II__.RAST.CDS.994, Brachyspira_aalborgi_PC3517II__.RAST.CDS.1904, Brachyspira_aalborgi_PC3517II__.RAST.CDS.1978, Brachyspira_aalborgi_PC3517II__.RAST.CDS.1279